Glycine, serine, alanine, and threonine metabolism in Lachnospiraceae nov ERR1203972
Subsystem of AGORA2 Lachnospiraceae nov ERR1203972, a genome-scale metabolic model of Lachnospiraceae nov ERR1203972, version 2.01. It holds 11 reactions and 11 genes.
Reactions are grouped by the subsystem they have in other AGORA2 strains.

1. aspartate kinase, irreversible (ASPKi)
   L-aspartate + ATP -> 4-Phospho-L-aspartate + ADP  (cytoplasm)
   Genes: ERR1203972.contigs.RAST.CDS.1270

2. aspartate-semialdehyde dehydrogenase (ASAD), EC 1.2.1.11
   L-Aspartate 4-semialdehyde + NADP+ + phosphate <-> 4-Phospho-L-aspartate + H+ + NADPH  (cytoplasm)
   Genes: ERR1203972.contigs.RAST.CDS.1853

3. homoserine dehydrogenase (NADH) (HSDx), EC 1.1.1.3
   L-homoserine + NAD+ <-> L-Aspartate 4-semialdehyde + H+ + NADH  (cytoplasm)
   Genes: ERR1203972.contigs.RAST.CDS.1271

4. homoserine dehydrogenase (NADPH) (HSDy), EC 1.1.1.3
   L-homoserine + NADP+ <-> L-Aspartate 4-semialdehyde + H+ + NADPH  (cytoplasm)
   Genes: ERR1203972.contigs.RAST.CDS.1271

5. homoserine kinase (HSK), EC 2.7.1.39
   ATP + L-homoserine -> ADP + H+ + O-phosphonato-L-homoserine(2-)  (cytoplasm)
   Genes: ERR1203972.contigs.RAST.CDS.613

6. Threonine Synthase (THRS), EC 4.2.3.1
   H2O + O-phosphonato-L-homoserine(2-) -> phosphate + L-threonine  (cytoplasm)
   Genes: ERR1203972.contigs.RAST.CDS.1837

7. L-Threonine Deaminase (THRD_L), EC 4.3.1.19
   L-threonine -> 2-Oxobutanoate + Ammonium  (cytoplasm)
   Genes: ERR1203972.contigs.RAST.CDS.1738

8. 3-Phospho-D-glycerateNAD+ 2-oxidoreductase (PGCDr), EC 1.1.1.95
   3-Phospho-D-glycerate + NAD+ <-> 3-phosphonatooxypyruvate(3-) + H+ + NADH  (cytoplasm)
   Genes: ERR1203972.contigs.RAST.CDS.1863 or ERR1203972.contigs.RAST.CDS.1800 or ERR1203972.contigs.RAST.CDS.2599

9. Phosphoserine Transaminase (PSERT), EC 2.6.1.52
   3-phosphonatooxypyruvate(3-) + L-glutamate -> 2-Oxoglutarate + O-Phospho-L-serine  (cytoplasm)
   Genes: ERR1203972.contigs.RAST.CDS.1864

10. Phosphoserine Phosphatase (L-Serine) (PSP_L), EC 3.1.3.3
   H2O + O-Phospho-L-serine -> phosphate + L-serine  (cytoplasm)
   Genes: ERR1203972.contigs.RAST.CDS.613

11. Glycine Hydroxymethyltransferase, Reversible (GHMT2r), EC 2.1.2.1
   L-serine + 5,6,7,8-Tetrahydrofolate <-> Glycine + H2O + 5,10-Methylenetetrahydrofolate  (cytoplasm)
   Genes: ERR1203972.contigs.RAST.CDS.1873